EMBL GEMs Aeromonas simiae CIP 107798: Lysine metabolism
Organism: Aeromonas simiae CIP 107798
8 reactions and 6 genes.
The model file names no subsystems; reactions are grouped by the subsystem or pathway that their identifiers have in BiGG, VMH, KEGG or MetaCyc, so a group may be only a fragment of its pathway.

reaction | equation | compartment | EC | gene rule | PMID
D Lysine2 oxoglutarate aminotransferase | 2-Oxoglutarate + D-Lysine <=> D-Glutamate + 6-Amino-2-oxohexanoate | cytosol | - | WP_042045973.1 | -
D Lysinepyruvate aminotransferase | Pyruvate + D-Lysine <=> D-Alanine + 6-Amino-2-oxohexanoate | cytosol | - | WP_042045973.1 | -
Lysine oxygenase | L-Lysine + O2 => CO2 + H+ + H2O + 5-Aminopentanamide | cytosol | 1.13.12.2 | WP_042046274.1 | -
APENTAMAH | H2O + 5-Aminopentanamide => 5-Aminopentanoate + Ammonia | cytosol | 3.5.1.30 | - | -
5-aminopentanoate:2-oxoglutarate aminotransferase | 2-Oxoglutarate + 5-Aminopentanoate <=> L-Glutamate + 5-Oxopentanoate | cytosol | 2.6.1.48 | WP_042046691.1 | -
Glutarate-semialdehyde:NAD+ oxidoreductase | H2O + Nicotinamide adenine dinucleotide + 5-Oxopentanoate => 2 H+ + Nicotinamide adenine dinucleotide - reduced + Glutarate | cytosol | 1.2.1.20 | WP_005302803.1 or WP_042046689.1 | -
Glutaryl-CoA synthetase | ATP + Coenzyme A + Glutarate => ADP + Phosphate + Glutaryl-CoA | cytosol | 6.2.1.6 | WP_042048173.1 | -
Glutaryl-CoA dehydrogenase (citosol) | Flavin adenine dinucleotide oxidized + H+ + Glutaryl-CoA => Crotonoyl-CoA + CO2 + Flavin adenine dinucleotide reduced | cytosol | 1.3.99.7 | - | -

Genes: WP_042046691.1, WP_042045973.1, WP_042048173.1, WP_042046274.1, WP_005302803.1, WP_042046689.1